Propanoate metabolism in Corynebacterium lowii
Subsystem of 1544413.3 (emmamglass/ProbioticsAndWomensHealth), a genome-scale metabolic model of Corynebacterium lowii. It holds 3 reactions and 3 genes.
The model file names no subsystems; reactions are grouped by the subsystem or pathway that their identifiers have in BiGG, VMH, KEGG or MetaCyc, so a group may be only a fragment of its pathway.
The model names genes by KEGG entries, such as ccjz:ccrud_13265. These are probably homologs, not this organism's own genes.

reaction | equation | compartment | EC | gene rule | PMID
2-Hydroxybutyrate:NAD+ oxidoreductase | 2-Hydroxybutyrate + NAD <-> NADH + H+ + 2-Oxobutyrate | cytosol | 1.1.1.27 | ccjz:ccrud_13265 | -
PTAALT-RXN | Phosphate + Propionyl-CoA <-> Propionyl phosphate + CoA | cytosol | 2.3.1.-, 2.3.1.222, 2.3.1.8 | chm:B842_11505 | -
ATP:propanoate phosphotransferase | Propionate + ATP <-> ADP + Propionyl phosphate | cytosol | 2.7.2.1, 2.7.2.15 | cpeg:CPELA_01460 | -